Organism: Psychrobacter nivimaris. Proteins placed by automatic annotation (unreviewed entries).

Other members. Genes: FQV37_1747 (A0A6N7BXP1)

Pathway: nitrate reduction (assimilation) (nitrogen metabolism) in Psychrobacter nivimaris.
